Organism: Helicobacter typhlonius. Proteins placed by automatic annotation (unreviewed entries).

Member: phosphatidylglycerol--prolipoprotein diacylglyceryl transferase (EC 2.5.1.145). Genes: lgt (LS75_000870, A0A099UEM6)
  L-cysteinyl-[prolipoprotein] + a 1,2-diacyl-sn-glycero-3-phospho-(1'-sn-glycerol) = an S-1,2-diacyl-sn-glyceryl-L-cysteinyl-[prolipoprotein] + sn-glycerol 1-phosphate + H(+) [RHEA:56712]

Pathway: lipoprotein biosynthesis (diacylglyceryl transfer) (protein modification) in Helicobacter typhlonius.
